Caffeine metabolism - Megalobrama amblycephala (Wuchang bream)
KEGG pathway mamb00232
Organism: Megalobrama amblycephala (Wuchang bream) (Eukaryotes > Animals > Fishes > Cypriniformes)
Genes are placed on KEGG's reference pathway by orthology. The organism may not use every step.
Class: Metabolism > Biosynthesis of other secondary metabolites

[Reactions]
- 1-Methylxanthine => 1-Methyluric acid. 1-Methylxanthine + H2O + Oxygen <=> 1-Methyluric acid + Hydrogen peroxide (R07942, EC 1.17.3.2). Catalysed by xanthine dehydrogenase/oxidase: xdh (125269090).
- 1,3,7-Trimethyluric acid => 3,6,8-Trimethylallantoin. 1,3,7-Trimethyluric acid + Oxygen + 2 H2O <=> 3,6,8-Trimethylallantoin + CO2 + Hydrogen peroxide (R07981, EC 1.7.3.3). Catalysed by urate oxidase: uox (125257006).
- 1,7-Dimethylxanthine <=> 5-Acetylamino-6-formylamino-3-methyluracil (R07940, EC 2.3.1.5). Catalysed by arylamine N-acetyltransferase: zgc:101040 (125254297), zgc:103601 (125265051).
- 1,7-Dimethylxanthine => 1,7-Dimethyluric acid. 1,7-Dimethylxanthine + Oxygen + H2O <=> 1,7-Dimethyluric acid + Hydrogen peroxide (R07977, EC 1.17.3.2). Catalysed by xanthine dehydrogenase/oxidase: xdh.
- Theobromine => 3,7-Dimethyluric acid. Theobromine + H2O + Oxygen <=> 3,7-Dimethyluric acid + Hydrogen peroxide (R07978, EC 1.17.3.2). Catalysed by xanthine dehydrogenase/oxidase: xdh.
- 7-Methylxanthine => 7-Methyluric acid. 7-Methylxanthine + Oxygen + H2O <=> 7-Methyluric acid + Hydrogen peroxide (R07979, EC 1.17.3.2). Catalysed by xanthine dehydrogenase/oxidase: xdh.
